Organism: Lysinibacillus macroides. Proteins placed by automatic annotation (unreviewed entries).

Sub-pathway: N(2)-acetyl-L-ornithine from L-glutamate
Step 1 of 4: amino-acid N-acetyltransferase (EC 2.3.1.1); glutamate N-acetyltransferase (EC 2.3.1.35). Genes: argJ (ADM90_19630, A0A0M9DIZ4)
  L-glutamate + acetyl-CoA = N-acetyl-L-glutamate + CoA + H(+) [RHEA:24292]
  N(2)-acetyl-L-ornithine + L-glutamate = N-acetyl-L-glutamate + L-ornithine [RHEA:15349]
Step 2 of 4: acetylglutamate kinase (EC 2.7.2.8). Genes: argB (ADM90_19625, A0A0M9DI38)
  N-acetyl-L-glutamate + ATP = N-acetyl-L-glutamyl 5-phosphate + ADP [RHEA:14629]
Step 3 of 4: N-acetyl-gamma-glutamyl-phosphate reductase (EC 1.2.1.38). Genes: argC (ADM90_19635, A0A0N1J043)
  N-acetyl-L-glutamate 5-semialdehyde + phosphate + NADP(+) = N-acetyl-L-glutamyl 5-phosphate + NADPH + H(+) [RHEA:21588]
Step 4 of 4: acetylornithine transaminase (EC 2.6.1.11). Genes: argD (ADM90_19620, A0A0M9DH37), argD (ADM90_13435, A0A0M9DI97)
  N(2)-acetyl-L-ornithine + 2-oxoglutarate = N-acetyl-L-glutamate 5-semialdehyde + L-glutamate [RHEA:18049]

Sub-pathway: carbamoyl phosphate from bicarbonate
Step 1 of 1: carbamoyl-phosphate synthase (glutamine-hydrolyzing) (EC 6.3.5.5). Genes: carA (ADM90_04530, A0A0M9DKA1)
  hydrogencarbonate + L-glutamine + 2 ATP + H2O = carbamoyl phosphate + L-glutamate + 2 ADP + phosphate + 2 H(+) [RHEA:18633]
  L-glutamine + H2O = L-glutamate + NH4(+) [RHEA:15889]
Step 1 of 1: carbamoyl-phosphate synthase (glutamine-hydrolyzing) (EC 6.3.5.5); carbamoyl-phosphate synthase (ammonia) (EC 6.3.4.16). Genes: carB (ADM90_04535, A0A0M9DL35)
  hydrogencarbonate + L-glutamine + 2 ATP + H2O = carbamoyl phosphate + L-glutamate + 2 ADP + phosphate + 2 H(+) [RHEA:18633]
  hydrogencarbonate + NH4(+) + 2 ATP = carbamoyl phosphate + 2 ADP + phosphate + 2 H(+) [RHEA:18029]

Sub-pathway: L-arginine from L-ornithine and carbamoyl phosphate
Step 2 of 3: argininosuccinate synthase (EC 6.3.4.5). Genes: argG (ADM90_08555, A0A0N1J0B2)
  L-citrulline + L-aspartate + ATP = 2-(N(omega)-L-arginino)succinate + AMP + diphosphate + H(+) [RHEA:10932]
Step 3 of 3: argininosuccinate lyase (EC 4.3.2.1). Genes: argH (ADM90_08560, A0A0M9DMS2), argH (ADM90_02775, A0A0N0UXG5)
  2-(N(omega)-L-arginino)succinate = fumarate + L-arginine [RHEA:24020]

Not placed at a step:
Other members. Genes: argR (ADM90_07985, A0A0M9DLB4)

Pathway: L-arginine biosynthesis (amino-acid biosynthesis) in Lysinibacillus macroides.
